Nitrate reduction (assimilation) in Micromonospora arborensis

Class: Nitrogen metabolism. Proteins placed by automatic annotation (unreviewed entries).

Member: assimilatory sulfite reductase (ferredoxin) (EC 1.8.7.1). Genes: C7C45_08360 (A0A318NQL5)
  hydrogen sulfide + 6 oxidized [2Fe-2S]-[ferredoxin] + 3 H2O = sulfite + 6 reduced [2Fe-2S]-[ferredoxin] + 7 H(+) [RHEA:23132]
